# DNA replication - Ectobacillus sp. JY-23
KEGG pathway ecto03030
Organism: Ectobacillus sp. JY-23 (Prokaryotes > Bacteria > Bacilli > Ectobacillus)
The steps and any description are KEGG's general ones. This genome's genes are matched to them by orthology.
Class: Genetic Information Processing > Replication and repair

A complex network of interacting proteins and enzymes is required for DNA replication. Generally, DNA replication follows a multistep enzymatic pathway. At the DNA replication fork, a DNA helicase (DnaB or MCM complex) precedes the DNA synthetic machinery and unwinds the duplex parental DNA in cooperation with the SSB or RPA. On the leading strand, replication occurs continuously in a 5 to 3 direction, whereas on the lagging strand, DNA replication occurs discontinuously by synthesis and joining of short Okazaki fragments. In prokaryotes, the leading strand replication apparatus consists of a DNA polymerase (pol III core), a sliding clamp (beta), and a clamp loader (gamma delta complex). The DNA primase (DnaG) is needed to form RNA primers. Normally, during replication of the lagging-strand DNA template, an RNA primer is removed either by an RNase H or by the 5 to 3 exonuclease activity of DNA pol I, and the DNA ligase joins the Okazaki fragments. In eukaryotes, three DNA polymerases (alpha, delta, and epsilon) have been identified. DNA primase forms a permanent complex with DNA polymerase alpha. PCNA and RFC function as a clamp and a clamp loader. FEN 1 and RNase H1 remove the RNA from the Okazaki fragments and DNA ligase I joins the DNA.

Genes:
- dnaE (MUG87_09435): DNA polymerase III subunit alpha [K02337; EC 2.7.7.7]
- MUG87_05830: PolC-type DNA polymerase III [K03763; EC 2.7.7.7]
- dnaX (MUG87_12680): DNA polymerase III subunit gamma/tau [K02343; EC 2.7.7.7]
- holB (MUG87_12745): DNA polymerase III subunit delta' [K02341; EC 2.7.7.7]
- holA (MUG87_08165): DNA polymerase III subunit delta [K02340; EC 2.7.7.7]
- dnaN (MUG87_12565): DNA polymerase III subunit beta [K02338; EC 2.7.7.7]
- dnaB (MUG87_12455): replicative DNA helicase [K02314; EC 5.6.2.3]
- dnaB (MUG87_18105): replicative DNA helicase [K02314; EC 5.6.2.3]
- dnaG (MUG87_08020): DNA primase [K02316; EC 2.7.7.101]
- ssb (MUG87_01225): single-stranded DNA-binding protein [K03111]
- ssb (MUG87_12480): single-stranded DNA-binding protein [K03111]
- MUG87_04585: ribonuclease H family protein [K03469; EC 3.1.26.4]
- MUG87_04590: reverse transcriptase-like protein [K03469; EC 3.1.26.4]
- MUG87_17640: ribonuclease H family protein [K03469; EC 3.1.26.4]
- MUG87_05935: ribonuclease HII [K03470; EC 3.1.26.4]
- polA (MUG87_09355): DNA polymerase I [K02335; EC 2.7.7.7]
- ligA (MUG87_14055): NAD-dependent DNA ligase LigA [K01972; EC 6.5.1.2]
